Lipid IV(A) biosynthesis in Faunimonas pinastri

Class: Glycolipid biosynthesis. Proteins placed by automatic annotation (unreviewed entries).

Sub-pathway: lipid IV(A) from (3R)-3-hydroxytetradecanoyl-[acyl-carrier-protein] and UDP-N-acetyl-alpha-D-glucosamine
Step 1 of 6: acyl-[acyl-carrier-protein]--UDP-N-acetylglucosamine O-acyltransferase (EC 2.3.1.129). Genes: lpxA (SAMN05216548_10818, A0A1H9J655)
  a (3R)-hydroxyacyl-[ACP] + UDP-N-acetyl-alpha-D-glucosamine = a UDP-3-O-[(3R)-3-hydroxyacyl]-N-acetyl-alpha-D-glucosamine + holo-[ACP] [RHEA:67812]
Step 2 of 6: UDP-3-O-acyl-N-acetylglucosamine deacetylase (EC 3.5.1.108). Genes: lpxC (SAMN05216548_104182, A0A1H9FQE1)
  a UDP-3-O-[(3R)-3-hydroxyacyl]-N-acetyl-alpha-D-glucosamine + H2O = a UDP-3-O-[(3R)-3-hydroxyacyl]-alpha-D-glucosamine + acetate [RHEA:67816]
Step 6 of 6: tetraacyldisaccharide 4'-kinase (EC 2.7.1.130). Genes: lpxK (SAMN05216548_101192, A0A1H8ZMD4)
  a lipid A disaccharide + ATP = a lipid IVA + ADP + H(+) [RHEA:67840]
